# RNA degradation - Elusimicrobium posterum
KEGG pathway epm03018
Organism: Elusimicrobium posterum (Prokaryotes > Bacteria > Elusimicrobiota > Elusimicrobium)
The steps and any description are KEGG's general ones. This genome's genes are matched to them by orthology.
Only part of this genome's gene assignments is listed here.
Class: Genetic Information Processing > Folding, sorting and degradation

Genes
* Dip510_001905: ATP-dependent DNA helicase RecQ [K03654; EC 5.6.2.4]
